# Bacterial chemotaxis - Terasakiella halodenitrificans LRMN1-isolate
KEGG pathway thaf02030
Organism: Terasakiella halodenitrificans LRMN1-isolate (Prokaryotes > Bacteria > Alphaproteobacteria > Rhodospirillales)
The steps and any description are KEGG's general ones. This genome's genes are matched to them by orthology.
Only part of this genome's gene assignments is listed here.
Class: Cellular Processes > Cell motility

Genes:
ACNI26_14625: response regulator [K03413]
